# Obsl1
Organism: Rattus norvegicus (translated from human by orthology)
Identifier: D3ZZ80
Protein name: Obscurin-like protein 1

Regulation collected from pathway and interaction resources:
A6HC66 regulates transcription of Obsl1 [HTRIdb; PMID 19828020]
Binding partners, no direction known: Atg3 [SPIKE; PMID 20562859]